Peptide metabolism in Bacillus altitudinis 41KF2b
Subsystem of AGORA2 Bacillus altitudinis 41KF2b, a genome-scale metabolic model of Bacillus altitudinis 41KF2b, version 2.01. It holds 18 reactions and 4 genes.

- L-alanyl-L-aspartate + Water <=> L-alanine + L-aspartate in the cytosol. Hydrolysis of L-alanyl-L-aspartate (EC 3.4.11.23), encoded by (g.239788.CDS.3676 or g.239788.CDS.3713) or g.239788.CDS.1713 or g.239788.CDS.2455. MetaNetX MNXR63966.
- L-alanyl-L-glutamine + Water <=> L-alanine + L-glutamine in the cytosol. Hydrolysis of L-alanyl-L-glutamine (EC 3.4.11.23), encoded by (g.239788.CDS.3713 or g.239788.CDS.3676) or g.239788.CDS.1713 or g.239788.CDS.2455. MetaNetX MNXR63967.
- L-alanyl-L-glutamate + Water <=> L-alanine + L-glutamate in the cytosol. Hydrolysis of L-alanyl-L-glutamate (EC 3.4.11.23), encoded by (g.239788.CDS.3676 or g.239788.CDS.3713) or g.239788.CDS.1713 or g.239788.CDS.2455. MetaNetX MNXR46338.
- L-alanylglycine + Water <=> L-alanine + Glycine in the cytosol. Hydrolysis of L-alanylglycine (EC 3.4.11.23), encoded by (g.239788.CDS.3713 or g.239788.CDS.3676) or g.239788.CDS.1713 or g.239788.CDS.2455. MetaNetX MNXR63968.
- L-alanyl-L-histidine + Water <=> L-alanine + L-histidine in the cytosol. Hydrolysis of L-alanyl-L-histidine (EC 3.4.11.23), encoded by (g.239788.CDS.3676 or g.239788.CDS.3713) or g.239788.CDS.1713 or g.239788.CDS.2455. MetaNetX MNXR63969.
- L-alanyl-L-leucine + Water <=> L-alanine + L-leucine in the cytosol. Hydrolysis of L-alanyl-L-leucine (EC 3.4.11.23), encoded by (g.239788.CDS.3713 or g.239788.CDS.3676) or g.239788.CDS.1713 or g.239788.CDS.2455. MetaNetX MNXR14387.
- L-alanyl-L-threonine + Water <=> L-alanine + L-threonine in the cytosol. Hydrolysis of L-alanyl-L-threonine (EC 3.4.11.23), encoded by (g.239788.CDS.3676 or g.239788.CDS.3713) or g.239788.CDS.1713 or g.239788.CDS.2455. MetaNetX MNXR80879.
- Water + L-methionyl-L-alanine <=> L-alanine + L-methionine in the cytosol. Hydrolysis of L-methionyl-L-alanine (EC 3.4.11.23), encoded by (g.239788.CDS.3713 or g.239788.CDS.3676) or g.239788.CDS.1713 or g.239788.CDS.2455. MetaNetX MNXR80876.
- Glycyl-L-methionine + Water <=> Glycine + L-methionine in the cytosol. Hydrolysis of Glycyl-L-methionine (EC 3.4.11.23), encoded by (g.239788.CDS.3676 or g.239788.CDS.3713) or g.239788.CDS.1713 or g.239788.CDS.2455. MetaNetX MNXR63965.
- Glycyl-L-asparagine + Water <=> L-asparagine + Glycine in the cytosol. Hydrolysis of Glycyl-L-asparagine (EC 3.4.11.23), encoded by (g.239788.CDS.3713 or g.239788.CDS.3676) or g.239788.CDS.1713 or g.239788.CDS.2455. MetaNetX MNXR63971.
- Glycyl-L-aspartate + Water <=> L-aspartate + Glycine in the cytosol. Hydrolysis of Glycyl-L-aspartate (EC 3.4.11.23), encoded by (g.239788.CDS.3676 or g.239788.CDS.3713) or g.239788.CDS.1713 or g.239788.CDS.2455. MetaNetX MNXR63975.
- Glycyl-L-glutamine + Water <=> L-glutamine + Glycine in the cytosol. Hydrolysis of Glycyl-L-glutamine (EC 3.4.11.23), encoded by (g.239788.CDS.3713 or g.239788.CDS.3676) or g.239788.CDS.1713 or g.239788.CDS.2455. MetaNetX MNXR63972.
- Glycyl-L-glutamate + Water <=> L-glutamate + Glycine in the cytosol. Hydrolysis of Glycyl-L-glutamate (EC 3.4.11.23), encoded by (g.239788.CDS.3676 or g.239788.CDS.3713) or g.239788.CDS.1713 or g.239788.CDS.2455. MetaNetX MNXR63973.
- Glycylleucine + Water <=> Glycine + L-leucine in the cytosol. Hydrolysis of Glycylleucine (EC 3.4.11.2), encoded by (g.239788.CDS.3713 or g.239788.CDS.3676) or g.239788.CDS.1713 or g.239788.CDS.2455. MetaNetX MNXR100349.
- Glycylphenylalanine + Water <=> Glycine + L-phenylalanine in the cytosol. Hydrolysis of Glycylphenylalanine (EC 3.4.11.2), encoded by (g.239788.CDS.3676 or g.239788.CDS.3713) or g.239788.CDS.1713 or g.239788.CDS.2455. MetaNetX MNXR100357.
- Glycylproline + Water <=> Glycine + L-proline in the cytosol. Hydrolysis of Prolylglycine (EC 3.4.13.18), encoded by (g.239788.CDS.3676 or g.239788.CDS.3713) or g.239788.CDS.1713 or g.239788.CDS.2455. MetaNetX MNXR100360.
- Glycyl-L-tyrosine + Water <=> Glycine + L-tyrosine in the cytosol. Hydrolysis of Glycyl-L-tyrosine (EC 3.4.11.23), encoded by (g.239788.CDS.3676 or g.239788.CDS.3713) or g.239788.CDS.1713 or g.239788.CDS.2455. MetaNetX MNXR29607.
- Gly-Cys + Water => L-cysteine + Glycine in the cytosol. Gly-Cys aminopeptidase, encoded by (g.239788.CDS.3713 or g.239788.CDS.3676) or g.239788.CDS.1713 or g.239788.CDS.2455. MetaNetX MNXR29604.

Genes: g.239788.CDS.3676, g.239788.CDS.3713, g.239788.CDS.1713, g.239788.CDS.2455